A KEGG organism pathway
Organism: Candidatus Velamenicoccus archaeovorus (Prokaryotes > Bacteria > Omnitrophota > Velamenicoccus)
The steps and any description are KEGG's general ones. This genome's genes are matched to them by orthology.
Only part of this genome's gene assignments is listed here.

[Reaction sequence 1]
1) L-Serine => O-Acetyl-L-serine. L-Serine + Acetyl-CoA <=> O-Acetyl-L-serine + CoA (R00586, EC 2.3.1.30). Catalysed by serine O-acetyltransferase: BU251_06140.
2) O-Acetyl-L-serine + Hydrogen sulfide => L-Cysteine. O-Acetyl-L-serine + Hydrogen sulfide <=> L-Cysteine + Acetate (R00897, EC 2.5.1.47). Catalysed by cysteine synthase: BU251_06615.

[Further reactions]
- 3'-Phosphoadenylyl sulfate => Adenylyl sulfate. 3'-Phosphoadenylyl sulfate + H2O <=> Adenylyl sulfate + Orthophosphate (R00508, EC 3.1.3.7). Catalysed by bifunctional oligoribonuclease and PAP phosphatase NrnA: BU251_04635, BU251_05820.
- L-Homoserine => O-Succinyl-L-homoserine. Succinyl-CoA + L-Homoserine <=> CoA + O-Succinyl-L-homoserine (R01777, EC 2.3.1.46). Catalysed by homoserine O-acetyltransferase/O-succinyltransferase: BU251_06610.

Name of this pathway: Sulfur metabolism - Candidatus Velamenicoccus archaeovorus
KEGG pathway vai00920
Class: Metabolism > Energy metabolism

[Modules complete in this genome]
- Cysteine biosynthesis, serine => cysteine (M00021)
